# Mitophagy - animal - Bradysia coprophila
KEGG pathway bcoo04137
Organism: Bradysia coprophila (Eukaryotes > Animals > Insects > Diptera)
The steps and any description are KEGG's general ones. This genome's genes are matched to them by orthology.
Class: Cellular Processes > Transport and catabolism

Mitochondria act as the energy powerhouse of the cell, and are essential for eukaryotic cells to grow and function normally. However, deleterious byproducts of oxidative phosphorylation process called reactive oxidative species (ROS) lead to mitochondrial dysfunction. If the damage is too excessive to be repaired, such mitochondria are selectively recognized and targeted for degradation by a specific mode of autophagy, termed mitophagy. The loss of the mitochondrial membrane potential can induce mitophagy, involving the kinase PINK1 and the E3 ligase Parkin. PINK1 serves as the sensor for the mitochondrial depolarization and recruits Parkin, followed by ubiquitin-dependent recruitment of mitophagy receptors. There are also several PINK1/Parkin-independent mitophagy pathways, in which a group of LIR-containing receptors are required in response to different stimuli. Mitophagy contributes to the maintenance of a healthy mitochondrial network and the prevention of programmed cell death.

## Interactions and regulation (reference wiring, genes placed by orthology)
- Key: -> activation, -| inhibition, => induced expression, =| repressed expression, --- binding, -+- dissociation, ..> indirect effect, -/- lost interaction, ... state change.
- 119078387 [AMFR]/119082153 [AMFR] -> the complex of RpL40/RpS27A + Marf/Miro/zda (ubiquitination)
- Smurf -> the complex of RpL40/RpS27A + Marf/Miro/zda (ubiquitination)
- 119068289 [MARCH5]/119080071 [MARCH5] -> the complex of RpL40/RpS27A + Marf/Miro/zda (ubiquitination)
- the complex of Tom20 + Tom7 -> 119073874 [SIAH1]/119076660 [SIAH1]/119081475 [SIAH1]; ari-1; Atg6
- the complex of Tom20 + Tom7 -> park (phosphorylation)
- ari-1 -> the complex of RpL40/RpS27A + Marf/Miro/zda (ubiquitination)
- 119073874 [SIAH1]/119076660 [SIAH1]/119081475 [SIAH1] -> the complex of RpL40/RpS27A + Marf/Miro/zda (ubiquitination)
- park -> the complex of RpL40/RpS27A + Marf/Miro/zda (ubiquitination)
- park -| Marf
- Marf --- Opa1
- HUWE1 -> the complex of RpL40/RpS27A + Marf/Miro/zda (ubiquitination)
- Mul1 -> the complex of RpL40/RpS27A + Marf/Miro/zda (ubiquitination)
- IKKepsilon -> 119077099 [SQSTM1] (phosphorylation)
- 119077099 [SQSTM1] --- 119084406 [GABARAP]/119077951 [MAP1LC]
- Usp8 -> park
- Usp30 -| Marf/Miro/zda
- Marf/Miro/zda --- 119077099 [SQSTM1]
- CkIIalpha/CkIIbeta -| 119076305 [FUNDC1]/119083889 [FUNDC1] (phosphorylation)
- 119076305 [FUNDC1]/119083889 [FUNDC1] --- 119084406 [GABARAP]/119077951 [MAP1LC]
- Src64B -| 119076305 [FUNDC1]/119083889 [FUNDC1] (phosphorylation)
- Pgam5 -| 119076305 [FUNDC1]/119083889 [FUNDC1] (dephosphorylation)
- BNIP3 --- 119084406 [GABARAP]/119077951 [MAP1LC]
- 119067086 [EIF2AK3] -> eIF2alpha (phosphorylation)
- eIF2alpha -> crc
- crc => park
- Ras85D/Ras64B/119085786 [KRAS] -> sima (indirect effect)
- sima => BNIP3
- bsk -> Jra (phosphorylation)
- zda --- 119084406 [GABARAP]/119077951 [MAP1LC]
- Mul1 --- 119084406 [GABARAP]/119077951 [MAP1LC]
- 119079851 [SAM50] --- 119084406 [GABARAP]/119077951 [MAP1LC]
- Phb2 --- 119084406 [GABARAP]/119077951 [MAP1LC]
- 119077610 [MTX]/119085196 [MTX] --- 119084406 [GABARAP]/119077951 [MAP1LC]
- Rabex-5 -> Rab5
- the complex of Mon1 + Ccz1 -> Rab7
- 119070911 [FIS1] -> Tbc1d15-17
- Tbc1d15-17 -> Rab7

## Genes
- RpL40 (119066080): ubiquitin-60S ribosomal protein L40 [K02927]
- RpS27A (119085153): ubiquitin-40S ribosomal protein S27a [K02977]
- CkIIalpha (119068255): casein kinase II subunit alpha [K03097; EC 2.7.11.1]
- CkIIbeta (119076593): casein kinase II subunit beta [K03115]
- eIF2alpha (119071049): eukaryotic translation initiation factor 2 subunit 1 [K03237]
- crc (119075668): cyclic AMP-dependent transcription factor ATF-4 [K04374]
- bsk (119078838): stress-activated protein kinase JNK isoform X1 [K04440; EC 2.7.11.24]
- Jra (119073609): transcription factor AP-1 [K04448]
- 119073874: E3 ubiquitin-protein ligase SINAT2-like isoform X1 [K04506; EC 2.3.2.27]
- 119076660: uncharacterized protein LOC119076660 [K04506; EC 2.3.2.27]
- 119081475: E3 ubiquitin-protein ligase sina [K04506; EC 2.3.2.27]
- park (119080717): E3 ubiquitin-protein ligase parkin [K04556; EC 2.3.2.31]
- Smurf (119077042): E3 ubiquitin-protein ligase SMURF2 [K04678; EC 2.3.2.26]
- IKKepsilon (119078662): inhibitor of nuclear factor kappa-B kinase subunit epsilon [K05410; EC 2.7.11.10]
- Src64B (119081147): tyrosine-protein kinase Src64B isoform X1 [K05704; EC 2.7.10.2]
- Marf (119078063): transmembrane GTPase Marf isoform X1 [K06030; EC 3.6.5.-]
- 119079851: outer membrane protein insertion porin family [K07277]
- Ras85D (119077923): ras-like protein 1 [K07827]
- 119085786: ras-like protein 1 [K07827]
- Ras64B (119076603): Ras-related protein R-Ras2 [K07830]
- Miro (119081418): mitochondrial Rho GTPase 1 [K07870; EC 3.6.5.-]
- Rab5 (119078712): ras-related protein Rab-5B [K07888, K07889]
- Rab7 (119069168): ras-related protein rab7 [K07897; EC 3.6.5.2]
- sima (119081730): hypoxia-inducible factor 1 alpha [K08268]
- Atg6 (119067085): beclin-1-like protein isoform X1 [K08334]
- 119084406: gamma-aminobutyric acid receptor-associated protein [K08341]
- 119067086: eukaryotic translation initiation factor 2-alpha kinase-like [K08860; EC 2.7.11.1]
- foxo (119085087): forkhead box protein O3 [K09408]
- zda (119067964): peptidyl-prolyl cis-trans isomerase FKBP8 [K09574; EC 5.2.1.8]
- 119077951: microtubule-associated proteins 1A/1B light chain 3C-like isoform X1 [K10435]
- HUWE1 (119085068): E3 ubiquitin-protein ligase HUWE1 [K10592; EC 2.3.2.26]
- 119078387: E3 ubiquitin-protein ligase AMFR-like [K10636; EC 2.3.2.36]
- 119082153: E3 ubiquitin-protein ligase AMFR-like isoform X1 [K10636; EC 2.3.2.36]
- 119068289: E3 ubiquitin-protein ligase MARCHF5 [K10660; EC 2.3.2.27]
- 119080071: E3 ubiquitin-protein ligase MARCHF5-like isoform X1 [K10660; EC 2.3.2.27]
- Usp8 (119082206): ubiquitin carboxyl-terminal hydrolase 8 isoform X1 [K11839; EC 3.4.19.12]
- Usp30 (119067422): ubiquitin carboxyl-terminal hydrolase 30 homolog [K11851; EC 3.4.19.12]
- ari-1 (119066858): E3 ubiquitin-protein ligase ariadne-1 [K11968; EC 2.3.2.31]
- TER94 (119073996): transitional endoplasmic reticulum ATPase TER94 [K13525]
- 119074019: transitional endoplasmic reticulum ATPase TER94-like [K13525]
- 119077099: protein ref(2)P-like [K14381]
- BNIP3 (119069817): BCL2/adenovirus E1B 19 kDa protein-interacting protein 3 [K15464]
- Pgam5 (119076706): serine/threonine-protein phosphatase Pgam5, mitochondrial-like isoform X1 [K15637; EC 3.1.3.16]
- Mul1 (119078766): mitochondrial E3 ubiquitin protein ligase 1 [K15688; EC 2.3.2.27]
- Opa1 (119071546): dynamin-like 120 kDa protein, mitochondrial isoform X1 [K17079; EC 3.6.5.5]
- Phb2 (119073754): prohibitin 2 [K17081]
- Tom20 (119085447): mitochondrial import receptor subunit TOM20 [K17770]
- Tom7 (119078241): mitochondrial import receptor subunit TOM7 homolog [K17771]
- 119077610: metaxin-2-like [K17776]
- 119085196: metaxin-1 homolog [K17776]
- Atg9 (119075778): autophagy-related protein 9A isoform X1 [K17907]
- 119070911: mitochondrial fission 1 protein-like [K17969]
- 119076305: FUN14 domain-containing protein 1B-like [K17986]
- 119083889: FUN14 domain-containing protein 1 isoform X1 [K17986]
- Rabex-5 (119065986): rab5 GDP/GTP exchange factor [K20131]
- Tbc1d15-17 (119066691): TBC1 domain family member 15 [K20168]
- Mon1 (119078557): vacuolar fusion protein MON1 homolog A [K20195]
- Ccz1 (119081120): vacuolar fusion protein CCZ1 homolog [K27045]
